Pathway: Thiamine metabolism - Aspergillus fischeri
KEGG pathway nfi00730
Organism: Aspergillus fischeri (Eukaryotes > Fungi > Ascomycetes > Eurotiomycetes)
Projected from a reference pathway through KEGG orthologs, so not all of it need apply to this organism.
Class: Metabolism > Metabolism of cofactors and vitamins

[Thiamine biosynthesis, pyridoxal-5P => TMP/thiamine/TPP (module M00898, complete in this genome)]
1) Glycine + NAD+ => ADP-5-ethyl-4-methylthiazole-2-carboxylate. NAD+ + Glycine + [Protein]-L-cysteine <=> ADP-5-ethyl-4-methylthiazole-2-carboxylate + Nicotinamide + [Protein]-dehydroalanine + 3 H2O (R10685, EC 2.4.2.60). Catalysed by cysteine-dependent adenosine diphosphate thiazole synthase: NFIA_054010.
2) ADP-5-ethyl-4-methylthiazole-2-carboxylate => 2-(2-Carboxy-4-methylthiazol-5-yl)ethyl phosphate. Reaction R10711. No gene is listed for this step.
3) New starting compound: Pyridoxal phosphate => 4-Amino-2-methyl-5-(phosphooxymethyl)pyrimidine. Pyridoxal phosphate + L-Histidine <=> 4-Amino-2-methyl-5-(phosphooxymethyl)pyrimidine (R10686). Catalysed by pyrimidine precursor biosynthesis enzyme: NFIA_039610.
4) 4-Amino-2-methyl-5-(phosphooxymethyl)pyrimidine => 4-Amino-5-hydroxymethyl-2-methylpyrimidine diphosphate. ATP + 4-Amino-2-methyl-5-(phosphooxymethyl)pyrimidine <=> ADP + 4-Amino-5-hydroxymethyl-2-methylpyrimidine diphosphate (R04509, EC 2.7.4.7). Catalysed by hydroxymethylpyrimidine/phosphomethylpyrimidine kinase / thiaminase: NFIA_086080.
5) 4-Amino-5-hydroxymethyl-2-methylpyrimidine diphosphate + 2-(2-Carboxy-4-methylthiazol-5-yl)ethyl phosphate => Thiamin monophosphate. 4-Amino-5-hydroxymethyl-2-methylpyrimidine diphosphate + 2-(2-Carboxy-4-methylthiazol-5-yl)ethyl phosphate <=> Thiamin monophosphate + Diphosphate + CO2 (R10712, EC 2.5.1.3). Catalysed by thiamine-phosphate diphosphorylase / hydroxyethylthiazole kinase: NFIA_084530.
6) Thiamin monophosphate => Thiamine. Thiamin monophosphate + H2O <=> Thiamine + Orthophosphate (R02135, EC 3.1.3.1, 3.1.3.2). Catalysed by alkaline phosphatase: NFIA_035460; acid phosphatase: NFIA_008960, NFIA_021090, NFIA_029750, NFIA_057030, NFIA_095520, NFIA_108020; low molecular weight phosphotyrosine protein phosphatase: NFIA_034250.
7) Thiamine => Thiamin diphosphate. ATP + Thiamine <=> AMP + Thiamin diphosphate (R00619, EC 2.7.6.2). Catalysed by thiamine pyrophosphokinase: NFIA_026620.

[Further reactions]
5-(2-Hydroxyethyl)-4-methylthiazole => 4-Methyl-5-(2-phosphooxyethyl)thiazole. ATP + 5-(2-Hydroxyethyl)-4-methylthiazole <=> ADP + 4-Methyl-5-(2-phosphooxyethyl)thiazole (R04448, EC 2.7.1.50). Catalysed by thiamine-phosphate diphosphorylase / hydroxyethylthiazole kinase: NFIA_084530.
4-Amino-5-hydroxymethyl-2-methylpyrimidine => 4-Amino-2-methyl-5-(phosphooxymethyl)pyrimidine. ATP + 4-Amino-5-hydroxymethyl-2-methylpyrimidine <=> ADP + 4-Amino-2-methyl-5-(phosphooxymethyl)pyrimidine (R03471, EC 2.7.1.49). Catalysed by hydroxymethylpyrimidine/phosphomethylpyrimidine kinase / thiaminase: NFIA_086080.
4-Amino-5-hydroxymethyl-2-methylpyrimidine diphosphate + 4-Methyl-5-(2-phosphooxyethyl)thiazole => Thiamin monophosphate. 4-Amino-5-hydroxymethyl-2-methylpyrimidine diphosphate + 4-Methyl-5-(2-phosphooxyethyl)thiazole <=> Diphosphate + Thiamin monophosphate (R03223, EC 2.5.1.3). Catalysed by thiamine-phosphate diphosphorylase / hydroxyethylthiazole kinase: NFIA_084530.
Thiamin diphosphate => Thiamin triphosphate. Thiamin diphosphate + ADP <=> Thiamin triphosphate + AMP (R11319, EC 2.7.4.3). Catalysed by adenylate kinase: NFIA_017220.
Thiamine => 4-Amino-5-hydroxymethyl-2-methylpyrimidine + 5-(2-Hydroxyethyl)-4-methylthiazole. Thiamine + H2O <=> 4-Amino-5-hydroxymethyl-2-methylpyrimidine + 5-(2-Hydroxyethyl)-4-methylthiazole + H+ (R02133, EC 3.5.99.2). Catalysed by hydroxymethylpyrimidine/phosphomethylpyrimidine kinase / thiaminase: NFIA_086080.
4-Amino-5-aminomethyl-2-methylpyrimidine => 4-Amino-5-hydroxymethyl-2-methylpyrimidine. 4-Amino-5-aminomethyl-2-methylpyrimidine + H2O <=> 4-Amino-5-hydroxymethyl-2-methylpyrimidine + Ammonia (R09993, EC 3.5.99.2). Catalysed by hydroxymethylpyrimidine/phosphomethylpyrimidine kinase / thiaminase: NFIA_086080.
[Enzyme]-cysteine + L-Cysteine => [Enzyme]-S-sulfanylcysteine. [Enzyme]-cysteine + L-Cysteine <=> [Enzyme]-S-sulfanylcysteine + L-Alanine (R07460, EC 2.8.1.7). Catalysed by cysteine desulfurase: NFIA_063060.

[Modules complete in this genome]
Thiamine biosynthesis, pyridoxal-5P => TMP/thiamine/TPP (M00898)
